EMBL GEMs Buchnera aphidicola str Ua Uroleucon ambrosiae: Murein Recycling
Organism: Buchnera aphidicola str Ua Uroleucon ambrosiae
10 reactions and 4 genes.
The model file names no subsystems; reactions are grouped by the subsystem or pathway that their identifiers have in BiGG, VMH, KEGG or MetaCyc, so a group may be only a fragment of its pathway.

- N-Acetyl-D-glucosamine + ATP → N-Acetyl-D-glucosamine 6-phosphate + ADP + H+ in the cytosol. N-acetylglucosamine kinase (EC 2.7.1.59), no gene assigned.
- H2O + Three disacharide linked murein units (tetrapeptide crosslinked tetrapeptide (A2pm->D-ala) & tetrapeptide corsslinked tetrapeptide (A2pm->D-ala)) (middle of chain) → Three disacharide linked murein units (tetrapeptide crosslinked tetrapeptide (A2pm->D-ala), one uncrosslinked tetrapaptide) (middle of chain) in the periplasm. Murein D,D-endopeptidase (murein4px4px4p) (periplasm), no gene assigned.
- Three disacharide linked murein units (tetrapeptide crosslinked tetrapeptide (A2pm->D-ala), one uncrosslinked tetrapaptide) (middle of chain) → N-Acetyl-D-glucosamine(anhydrous)N-Acetylmuramyl-tetrapeptide + Two disacharide linked murein units, tetrapeptide corsslinked tetrapeptide (A2pm->D-ala) (middle of chain) in the periplasm. Murein lytic transglycosylase (murein4px4p4p) (periplasm), encoded by WP_014499967.1 or WP_014500138.1.
- N-Acetyl-D-glucosamine(anhydrous)N-Acetylmuramyl-tetrapeptide + H2O → L-alanine-D-glutamate-meso-2,6-diaminoheptanedioate-D-alanine + N-Acetyl-D-glucosamine(anhydrous)N-Acetylmuramic acid in the periplasm. N-Acetyl-D-glucosamine(anhydrous)N-Acetylmuramyl-tetrapeptide amidase (periplasm), encoded by WP_014500240.1.
- H2O + Two disacharide linked murein units, tetrapeptide corsslinked tetrapeptide (A2pm->D-ala) (middle of chain) → Two linked disacharide tetrapeptide murein units (uncrosslinked, middle of chain) in the periplasm. Murein D,D-endopeptidase (murein4px4p) (periplasm), no gene assigned.
- Two linked disacharide tetrapeptide murein units (uncrosslinked, middle of chain) → 2 N-Acetyl-D-glucosamine(anhydrous)N-Acetylmuramyl-tetrapeptide in the periplasm. Murein lytic transglycosylase (murein4p4p) (periplasm), encoded by WP_014499967.1 or WP_014500138.1.
- H2O + Two disacharide linked murein units, pentapeptide corsslinked tripeptide (A2pm->A2pm) (middle of chain) → Two linked disacharide pentapeptide and tripeptide murein units (uncrosslinked, middle of chain) in the periplasm. Murein L,D-endopeptidase (murein5px3p) (periplasm), encoded by WP_014500102.1.
- Two linked disacharide tetrapeptide and tripeptide murein units (uncrosslinked, middle of chain) → N-Acetyl-D-glucosamine(anhydrous)N-Acetylmuramyl-tripeptide + N-Acetyl-D-glucosamine(anhydrous)N-Acetylmuramyl-tetrapeptide in the periplasm. Murein lytic transglycosylase (murein4p3p) (periplasm), encoded by WP_014499967.1 or WP_014500138.1.
- N-Acetyl-D-glucosamine(anhydrous)N-Acetylmuramyl-tripeptide + H2O → L-alanine-D-glutamate-meso-2,6-diaminoheptanedioate + N-Acetyl-D-glucosamine(anhydrous)N-Acetylmuramic acid in the periplasm. N-Acetyl-D-glucosamine(anhydrous)N-Acetylmuramyl-tripeptide amidase (periplasm), encoded by WP_014500240.1.
- Two linked disacharide tripeptide murein units (uncrosslinked, middle of chain) → 2 N-Acetyl-D-glucosamine(anhydrous)N-Acetylmuramyl-tripeptide in the periplasm. Murein lytic transglycosylase (murein3p3p) (periplasm), encoded by WP_014499967.1 or WP_014500138.1.

Genes: WP_014500240.1, WP_014500102.1, WP_014499967.1, WP_014500138.1